Pathway: Chloroalkane and chloroalkene degradation - Pantoea piersonii
KEGG pathway kpie00625
Organism: Pantoea piersonii (Prokaryotes > Bacteria > Enterobacteria > Pantoea)
The steps and any description are KEGG's general ones. This genome's genes are matched to them by orthology.
Class: Metabolism > Xenobiotics biodegradation and metabolism

[Reactions]
  Formaldehyde => Formate. Formaldehyde + NAD+ + H2O <=> Formate + NADH + H+ (R00604, EC 1.2.1.46). Catalysed by glutathione-independent formaldehyde dehydrogenase: N5580_22355.
  Chloroacetaldehyde => Chloroacetic acid. Chloroacetaldehyde + NAD+ + H2O <=> Chloroacetic acid + NADH + H+ (R05286, EC 1.2.1.3). Catalysed by aldehyde dehydrogenase (NAD+): N5580_06550.
  Chloroacetic acid => Glycolate. Chloroacetic acid + H2O <=> Glycolate + Hydrochloric acid (R05287, EC 3.8.1.2, 3.8.1.3). Catalysed by 2-haloacid dehalogenase: N5580_06555; haloacetate dehalogenase: N5580_12920, N5580_19970.
  trans-3-Chloro-2-propene-1-ol => trans-3-Chloroallyl aldehyde. trans-3-Chloro-2-propene-1-ol + NAD+ <=> trans-3-Chloroallyl aldehyde + NADH + H+ (R05233, EC 1.1.1.1). Catalysed by S-(hydroxymethyl)glutathione dehydrogenase / alcohol dehydrogenase: N5580_05795; acetaldehyde dehydrogenase / alcohol dehydrogenase: adhE (N5580_07855); alcohol dehydrogenase, propanol-preferring: adhP (N5580_13745).
  trans-3-Chloroallyl aldehyde => trans-3-Chloroacrylic acid. trans-3-Chloroallyl aldehyde + H2O <=> trans-3-Chloroacrylic acid + 2 H+ (R05237, EC 1.2.1.3). Catalysed by aldehyde dehydrogenase (NAD+): N5580_06550.
  cis-3-Chloro-2-propene-1-ol => cis-3-Chloroallyl aldehyde. cis-3-Chloro-2-propene-1-ol + NAD+ <=> cis-3-Chloroallyl aldehyde + NADH + H+ (R05234, EC 1.1.1.1). Catalysed by S-(hydroxymethyl)glutathione dehydrogenase / alcohol dehydrogenase: N5580_05795; acetaldehyde dehydrogenase / alcohol dehydrogenase: adhE; alcohol dehydrogenase, propanol-preferring: adhP.
  cis-3-Chloroallyl aldehyde => cis-3-Chloroacrylic acid. cis-3-Chloroallyl aldehyde + H2O <=> cis-3-Chloroacrylic acid + 2 H+ (R05238, EC 1.2.1.3). Catalysed by aldehyde dehydrogenase (NAD+): N5580_06550.
